# Cell wall organisation > pectin > homogalacturonan > biosynthesis > GAUT1:GAUT7 galacturonosyltransferase heterodimer > component GAUT1

Organism: Capsicum annuum
Source: MapMan bin assignment (PLAZA 5.0)

Genes assigned to this bin (1):
- CAN.G1561.5

Identifier: 21.3.1.1.1.1
Parent bin: Cell wall organisation > pectin > homogalacturonan > biosynthesis > GAUT1:GAUT7 galacturonosyltransferase heterodimer
